Protein neddylation in Metarhizium anisopliae BRIP 53293

Class: Protein modification. Proteins placed by automatic annotation (unreviewed entries).

Other members. Genes: H634G_05742 (A0A0D9NY22), H634G_02274 (A0A0D9P7M6)
